Ligand: A0A1D6N3D6
Organism: Zea mays

Receptors in cell-cell communication lists:
1. A0A1D6LUK6: listed by PlantPhoneDB; from orthologs
2. A0A3L6DIY8: listed by PlantPhoneDB; from orthologs
3. B6SWB1: listed by PlantPhoneDB; from orthologs
4. C0P7W0: listed by PlantPhoneDB; from orthologs
5. LOC100279811: listed by PlantPhoneDB; from orthologs
6. LOC103652578: listed by PlantPhoneDB; from orthologs